Fatty acid elongation - Lichenostomus cassidix (helmeted honeyeater)
KEGG pathway lcai00062
Organism: Lichenostomus cassidix (helmeted honeyeater)
The steps and any description are KEGG's general ones. This genome's genes are matched to them by orthology.
Only part of this genome's gene assignments is listed here.
Class: Metabolism > Lipid metabolism

Fatty acid elongation in mitochondria (module M00085, partly present)
1. Acyl-CoA + Acetyl-CoA => 3-Oxoacyl-CoA. Acyl-CoA + Acetyl-CoA <=> CoA + 3-Oxoacyl-CoA (R00391, EC 2.3.1.16). Catalysed by acetyl-CoA acyltransferase 2: ACAA2 (146425234).
2. 3-Oxoacyl-CoA <=> (3S)-3-Hydroxyacyl-CoA. Reaction R01778.
3. (3S)-3-Hydroxyacyl-CoA <=> trans-2,3-Dehydroacyl-CoA. Reaction R02685.
4. trans-2,3-Dehydroacyl-CoA => Acyl-CoA. Acyl-CoA + NADP+ <=> trans-2,3-Dehydroacyl-CoA + NADPH + H+ (R07162, EC 1.3.1.38). Catalysed by mitochondrial enoyl-[acyl-carrier protein] reductase / trans-2-enoyl-CoA reductase: MECR (146427885).
5. From the substrate of step 1: Butanoyl-CoA + Acetyl-CoA => 3-Oxohexanoyl-CoA. Acetyl-CoA + Butanoyl-CoA <=> CoA + 3-Oxohexanoyl-CoA (R01177, EC 2.3.1.16). Catalysed by acetyl-CoA acyltransferase 2: ACAA2.
6. 3-Oxohexanoyl-CoA <=> (S)-Hydroxyhexanoyl-CoA. Reaction R04748.
7. (S)-Hydroxyhexanoyl-CoA <=> trans-Hex-2-enoyl-CoA. Reaction R04749.
8. trans-Hex-2-enoyl-CoA => Hexanoyl-CoA. trans-Hex-2-enoyl-CoA + NADPH + H+ <=> Hexanoyl-CoA + NADP+ (R06985, EC 1.3.1.38). Catalysed by mitochondrial enoyl-[acyl-carrier protein] reductase / trans-2-enoyl-CoA reductase: MECR.
9. Hexanoyl-CoA + Acetyl-CoA => 3-Oxooctanoyl-CoA. Hexanoyl-CoA + Acetyl-CoA <=> CoA + 3-Oxooctanoyl-CoA (R04747, EC 2.3.1.16). Catalysed by acetyl-CoA acyltransferase 2: ACAA2.
10. 3-Oxooctanoyl-CoA <=> (S)-3-Hydroxyoctanoyl-CoA. Reaction R04745.
11. (S)-3-Hydroxyoctanoyl-CoA <=> trans-Oct-2-enoyl-CoA. Reaction R04746.
12. trans-Oct-2-enoyl-CoA => Octanoyl-CoA. Octanoyl-CoA + NADP+ <=> trans-Oct-2-enoyl-CoA + NADPH + H+ (R03776, EC 1.3.1.38). Catalysed by mitochondrial enoyl-[acyl-carrier protein] reductase / trans-2-enoyl-CoA reductase: MECR.
13. Octanoyl-CoA + Acetyl-CoA => 3-Oxodecanoyl-CoA. Octanoyl-CoA + Acetyl-CoA <=> CoA + 3-Oxodecanoyl-CoA (R03778, EC 2.3.1.16). Catalysed by acetyl-CoA acyltransferase 2: ACAA2.
14. 3-Oxodecanoyl-CoA <=> (S)-Hydroxydecanoyl-CoA. Reaction R04743.
15. (S)-Hydroxydecanoyl-CoA <=> trans-Dec-2-enoyl-CoA. Reaction R04744.
16. trans-Dec-2-enoyl-CoA => Decanoyl-CoA. Decanoyl-CoA + NADP+ <=> trans-Dec-2-enoyl-CoA + NADPH + H+ (R04753, EC 1.3.1.38). Catalysed by mitochondrial enoyl-[acyl-carrier protein] reductase / trans-2-enoyl-CoA reductase: MECR.
17. Decanoyl-CoA + Acetyl-CoA => 3-Oxododecanoyl-CoA. Decanoyl-CoA + Acetyl-CoA <=> CoA + 3-Oxododecanoyl-CoA (R04742, EC 2.3.1.16). Catalysed by acetyl-CoA acyltransferase 2: ACAA2.
18. 3-Oxododecanoyl-CoA <=> (S)-3-Hydroxydodecanoyl-CoA. Reaction R04741.
19. (S)-3-Hydroxydodecanoyl-CoA <=> 2-trans-Dodecenoyl-CoA. Reaction R04170.
20. 2-trans-Dodecenoyl-CoA => Lauroyl-CoA. Lauroyl-CoA + NADP+ <=> 2-trans-Dodecenoyl-CoA + NADPH + H+ (R03856, EC 1.3.1.38). Catalysed by mitochondrial enoyl-[acyl-carrier protein] reductase / trans-2-enoyl-CoA reductase: MECR.
21. Lauroyl-CoA + Acetyl-CoA => 3-Oxotetradecanoyl-CoA. Lauroyl-CoA + Acetyl-CoA <=> CoA + 3-Oxotetradecanoyl-CoA (R03858, EC 2.3.1.16). Catalysed by acetyl-CoA acyltransferase 2: ACAA2.
22. 3-Oxotetradecanoyl-CoA <=> (S)-3-Hydroxytetradecanoyl-CoA. Reaction R04739.
23. (S)-3-Hydroxytetradecanoyl-CoA <=> trans-Tetradec-2-enoyl-CoA. Reaction R04740.
24. trans-Tetradec-2-enoyl-CoA => Tetradecanoyl-CoA. Tetradecanoyl-CoA + NADP+ <=> trans-Tetradec-2-enoyl-CoA + NADPH + H+ (R03989, EC 1.3.1.38). Catalysed by mitochondrial enoyl-[acyl-carrier protein] reductase / trans-2-enoyl-CoA reductase: MECR.
25. Tetradecanoyl-CoA + Acetyl-CoA => 3-Oxopalmitoyl-CoA. Tetradecanoyl-CoA + Acetyl-CoA <=> CoA + 3-Oxopalmitoyl-CoA (R03991, EC 2.3.1.16). Catalysed by acetyl-CoA acyltransferase 2: ACAA2.
26. 3-Oxopalmitoyl-CoA <=> (S)-3-Hydroxyhexadecanoyl-CoA. Reaction R04737.
27. (S)-3-Hydroxyhexadecanoyl-CoA <=> trans-Hexadec-2-enoyl-CoA. Reaction R04738.
28. trans-Hexadec-2-enoyl-CoA => Palmitoyl-CoA. Palmitoyl-CoA + NADP+ <=> trans-Hexadec-2-enoyl-CoA + NADPH + H+ (R01278, EC 1.3.1.38). Catalysed by mitochondrial enoyl-[acyl-carrier protein] reductase / trans-2-enoyl-CoA reductase: MECR.

Further reactions
Palmitoyl-CoA => Hexadecanoic acid. Palmitoyl-CoA + H2O <=> CoA + Hexadecanoic acid (R01274, EC 3.1.2.2, 3.1.2.22). Catalysed by palmitoyl-protein thioesterase: PPT1 (146427739); acyl-coenzyme A thioesterase 7: ACOT7 (146428287).
Long-chain acyl-CoA => Long-chain fatty acid. Long-chain acyl-CoA + H2O <=> Long-chain fatty acid + CoA (R09450, EC 3.1.2.2). Catalysed by acyl-coenzyme A thioesterase 7: ACOT7.
